Tetrahydrofolate biosynthesis in Cerasibacillus terrae

Class: Cofactor biosynthesis. Proteins placed by automatic annotation (unreviewed entries).

Sub-pathway: 2-amino-4-hydroxy-6-hydroxymethyl-7,8-dihydropteridine diphosphate from 7,8-dihydroneopterin triphosphate
Step 3 of 4: dihydroneopterin aldolase (EC 4.1.2.25). Genes: folB (FHP05_11705, A0A5C8NRL6)
  7,8-dihydroneopterin = 6-hydroxymethyl-7,8-dihydropterin + glycolaldehyde [RHEA:10540]
Step 4 of 4: 2-amino-4-hydroxy-6-hydroxymethyldihydropteridine diphosphokinase (EC 2.7.6.3). Genes: folK (FHP05_11710, A0A5C8NQP9)
  6-hydroxymethyl-7,8-dihydropterin + ATP = (7,8-dihydropterin-6-yl)methyl diphosphate + AMP + H(+) [RHEA:11412]

Sub-pathway: 7,8-dihydrofolate from 2-amino-4-hydroxy-6-hydroxymethyl-7,8-dihydropteridine diphosphate and 4-aminobenzoate
Step 1 of 2: dihydropteroate synthase (EC 2.5.1.15). Genes: folP (FHP05_11700, A0A5C8NSM0)
  (7,8-dihydropterin-6-yl)methyl diphosphate + 4-aminobenzoate = 7,8-dihydropteroate + diphosphate [RHEA:19949]

Sub-pathway: 5,6,7,8-tetrahydrofolate from 7,8-dihydrofolate
Step 1 of 1: dihydrofolate reductase (EC 1.5.1.3). Genes: FHP05_01995 (A0A5C8P2I0)
  (6S)-5,6,7,8-tetrahydrofolate + NADP(+) = 7,8-dihydrofolate + NADPH + H(+) [RHEA:15009]
